Lipoprotein biosynthesis (N-acyl transfer) in Deinococcus puniceus

Class: Protein modification. Proteins placed by automatic annotation (unreviewed entries).

Member: apolipoprotein N-acyltransferase (EC 2.3.1.269). Genes: lnt (SU48_07230, A0A172TCQ9)
  N-terminal S-1,2-diacyl-sn-glyceryl-L-cysteinyl-[lipoprotein] + a glycerophospholipid = N-acyl-S-1,2-diacyl-sn-glyceryl-L-cysteinyl-[lipoprotein] + a 2-acyl-sn-glycero-3-phospholipid + H(+) [RHEA:48228]
